Heme O biosynthesis in Leeuwenhoekiella aequorea

Class: Porphyrin-containing compound metabolism. Proteins placed by automatic annotation (unreviewed entries).

Sub-pathway: heme O from protoheme
Step 1 of 1: heme o synthase (EC 2.5.1.141). Genes: ctaB (DSM00_464, A0A4V1KRE9)
  heme b + (2E,6E)-farnesyl diphosphate + H2O = Fe(II)-heme o + diphosphate [RHEA:28070]
